# Ascorbate and aldarate metabolism - Thiohalobacter thiocyanaticus
KEGG pathway ttc00053
Organism: Thiohalobacter thiocyanaticus (Prokaryotes > Bacteria > other Gammaproteobacteria > Thiohalobacter)
The steps and any description are KEGG's general ones. This genome's genes are matched to them by orthology.
Class: Metabolism > Carbohydrate metabolism

## UDP-GlcA/GalA biosynthesis, UDP-Glc => UDP-GlcA => UDP-GalA (module M00999, complete in this genome)
(1) UDP-glucose => UDP-glucuronate. UDP-glucose + H2O + 2 NAD+ <=> UDP-glucuronate + 2 NADH + 2 H+ (R00286, EC 1.1.1.22). Catalysed by UDPglucose 6-dehydrogenase: FOKN1_2727.
(2) UDP-glucuronate <=> UDP-D-galacturonate (R01385, EC 5.1.3.6). Catalysed by UDP-glucuronate 4-epimerase: FOKN1_2344.

## Modules complete in this genome
  UDP-GlcA/GalA biosynthesis, UDP-Glc => UDP-GlcA => UDP-GalA (M00999)
